Tomato (AsaLap/PlantGEMs): Ascorbate and aldarate metabolism
Organism: Solanum lycopersicum
14 reactions and 40 genes.

reaction | equation | compartment | EC | gene rule | PMID
GME (GDP-D-MANNOSE 3',5'-EPIMERASE), GDP-mannose 3,5-epimerase, NAD binding , catalytic | GDP-mannose <=> GDP-L-galactose | cytosol | 5.1.3.18, 5.1.3.- | Solyc01g097340.3.1 or Solyc09g082990.3.1 | -
GME (GDP-D-MANNOSE 3',5'-EPIMERASE); GDP-mannose 3,5-epimerase/ NAD binding / catalytic | GDP-L-gulose <=> GDP-L-galactose | cytosol | 5.1.3.18, 5.1.3.- | Solyc01g097340.3.1 or Solyc09g082990.3.1 | -
VTC2 (VITAMIN C DEFECTIVE 2)  [SP:Q8RWE8_ARATH] | GDP-L-galactose + Orthophosphate_c => L-Galactose 1-phosphate + GDP | cytosol | - | Solyc06g073320.3.1 or Solyc02g091510.3.1 | -
VTC4; 3'(2'),5'-bisphosphate nucleotidase/ L-galactose-1-phosphate phosphatase/ inositol or phosphatidylinositol phosphatase | L-Galactose 1-phosphate + H2O_c => L-Galactose + Orthophosphate_c | cytosol | 3.1.3.25, 3.1.3.- | Solyc11g012410.2.1 or Solyc04g014800.3.1 or Solyc03g044890.1.1 | -
L-galactose dehydrogenase (L-GalDH) | L-Galactose + NAD+ => L-Galactono-1,4-lactone + NADH + H+_c | cytosol | 1.1.1.122 | Solyc01g106450.3.1 | -
monodehydroascorbate reductase, putative (mitochondrial) | NAD+ + 2 Ascorbate_c <=> NADH + H+_c + 2 Monodehydroascorbate_c | cytosol | 1.6.5.4 | Solyc09g009390.3.1 or Solyc02g086710.3.1 or Solyc09g009390.3.1 or Solyc09g009390.3.1 or Solyc02g086710.3.1 or Solyc09g009390.3.1 or Solyc02g086710.3.1 | -
aldehyde dehydrogenase, mitochondrial (ALDH3) | D-Glucuronolactone + NAD+ + 2 H2O_c <=> D-Glucarate + NADH + H+_c | cytosol | 1.2.1.3 | Solyc05g005700.4.1 or Solyc12g007030.3.1 or Solyc03g122310.4.1 or Solyc03g114150.3.1 or Solyc08g068190.3.1 or Solyc05g005700.4.1 or Solyc12g007030.3.1 or Solyc06g060250.3.1 or Solyc02g084640.4.1 | -
L-galactono-1,4-lactone dehydrogenase, putative | L-Galactono-1,4-lactone + 2 Ferricytochrome c => 2 Ferrocytochrome c + Ascorbate_c | cytosol | 1.3.2.3 | Solyc10g079470.3.1 | -
multi-copper oxidase type I family protein | Oxygen_c + 2 Ascorbate_c => 2 L-Dehydroascorbate_c + 2 H2O_c | cytosol | 1.10.3.3 | Solyc11g008860.3.1 or Solyc01g056310.3.1 or Solyc03g063150.3.1 or Solyc01g005510.3.1 or Solyc05g055710.3.1 or Solyc02g065170.3.1 or Solyc01g111970.4.1 or Solyc02g090360.3.1 or Solyc04g082140.3.1 or Solyc02g080670.3.1 or Solyc12g094460.2.1 or Solyc12g094470.3.1 or Solyc07g052230.3.1 or Solyc07g052240.3.1 or Solyc11g062440.2.1 or Solyc01g008830.2.1 | -
2,3-biphosphoglycerate-independent phosphoglycerate mutase family protein / phosphoglyceromutase family protein | (4R,5S)-4,5,6-Trihydroxy-2,3-dioxohexanoate + H2O_c <=> L-Xylonate + CO2_c | cytosol | 4.1.1.- | Solyc06g005370.3.1 | -
2,3-biphosphoglycerate-independent phosphoglycerate mutase family protein / phosphoglyceromutase family protein | (4R,5S)-4,5,6-Trihydroxy-2,3-dioxohexanoate + H2O_c <=> L-Lyxonate + CO2_c | cytosol | 4.1.1.- | Solyc06g005370.3.1 | -
ATGLDH (L-GALACTONO-1,4-LACTONE DEHYDOROGENASE); FAD binding / catalytic/ oxidoreductase | Ascorbate_c + 2 Ferricytochrome c => L-Dehydroascorbate_c + 2 Ferrocytochrome c + 2 H+_c | cytosol | 1.3.2.3 | Solyc10g079470.3.1 | -
MIOX1 (MYO-INISITOL OXYGENASE), oxidoreductase | myo-Inositol + Oxygen_c => D-Glucuronate + H2O_c | cytosol | 1.13.99.1 | Solyc12g008650.2.1 or Solyc06g062430.3.1 or Solyc10g005400.3.1 or Solyc12g098120.3.1 or Solyc11g006570.3.1 or Solyc12g008650.2.1 or Solyc12g098120.3.1 or Solyc06g062430.3.1 or Solyc10g005400.3.1 or Solyc11g006570.3.1 or Solyc12g008650.2.1 or Solyc12g098120.3.1 or Solyc06g062430.3.1 or Solyc10g005400.3.1 or Solyc11g006570.3.1 or Solyc12g098120.3.1 or Solyc12g008650.2.1 or Solyc06g062430.3.1 or Solyc10g005400.3.1 or Solyc11g006570.3.1 | -
GME (GDP-D-MANNOSE 3',5'-EPIMERASE); GDP-mannose 3,5-epimerase/ NAD binding / catalytic | GDP-mannose <=> GDP-L-gulose | cytosol | 5.1.3.18, 5.1.3.- | Solyc01g097340.3.1 or Solyc09g082990.3.1 | -